# Cell wall organisation > cutin and suberin > cuticular lipid formation > alkane-forming pathway > CER1-CER3 alkane-forming complex > electron supply module

Organism: Aegilops tauschii
Source: MapMan bin assignment (PLAZA 5.0)

Cell wall organisation > cutin and suberin > cuticular lipid formation > alkane-forming pathway > CER1-CER3 alkane-forming complex > electron supply module > NADH:cytochrome-b5 reductase (CBR) (2):
- AET1Gv20725500
- AET3Gv20767400

Cell wall organisation > cutin and suberin > cuticular lipid formation > alkane-forming pathway > CER1-CER3 alkane-forming complex > electron supply module > electron shuttle hemoprotein (Cyt-b5) (4):
- AET3Gv21225500
- AET5Gv20367000
- AET6Gv20627300
- AET7Gv21055300

Identifier: 21.9.1.7.1.3
Parent bin: Cell wall organisation > cutin and suberin > cuticular lipid formation > alkane-forming pathway > CER1-CER3 alkane-forming complex
Child terms with annotated genes: Cell wall organisation > cutin and suberin > cuticular lipid formation > alkane-forming pathway > CER1-CER3 alkane-forming complex > electron supply module > NADH:cytochrome-b5 reductase (CBR) (2); Cell wall organisation > cutin and suberin > cuticular lipid formation > alkane-forming pathway > CER1-CER3 alkane-forming complex > electron supply module > electron shuttle hemoprotein (Cyt-b5) (4)
